Organism: Homo sapiens
Evidence: text mining, prediction, high-throughput screens or automatic expansion of pathway diagrams; not curated as such by hand

Text-mined or predicted regulation:
1. GATA2 (Endothelial transcription factor GATA-2) regulates transcription of [this gene product] [PAZAR, DoRothEA confidence D; PMID 21808000]
2. Transcription factors without a cited paper, each regulates transcription of [this gene product]: CTCF, EGR1, ETS1, FOS, RUNX1, STAT1, TFAP2C [PAZAR, DoRothEA confidence D]; ZNF207 [ReMap, DoRothEA confidence D]

Target: MECR
Identifier: Q9BV79
Protein name: Enoyl-[acyl-carrier-protein] reductase, mitochondrial